A KEGG organism pathway
Organism: Jeongeupia sp. HS-3 (Prokaryotes > Bacteria > Betaproteobacteria > Jeongeupia)
Projected from a reference pathway through KEGG orthologs, so not all of it need apply to this organism.

Interactions and regulation (reference wiring, genes placed by orthology):
- Key: -> activation, -| inhibition, => induced expression, =| repressed expression, --- binding, -+- dissociation, ..> indirect effect, -/- lost interaction, ... state change.
- JHS3_16410 [ampC] -| beta-Lactam antibiotics
- beta-Lactam antibiotics -| mrcA; mrdA; JHS3_26140 [ftsI]; the complex of nolG group (nolG, acrB, JHS3_09530 [acrB], JHS3_09570 [acrB]) + nolF group (nolF, acrA_1, acrA_2, JHS3_09540 [acrA]) + cusC group (cusC, yjcP, JHS3_21670 [tolC], JHS3_02200 [oprM], JHS3_02230 [oprM], JHS3_09520 [oprM], JHS3_30350 [oprM])
- beta-Lactam antibiotics -> ampG (indirect effect)

Genes:
- ampG (JHS3_25170): AmpG family muropeptide MFS transporter [K08218]
- JHS3_16410: beta-lactamase [K01467; EC 3.5.2.6]
- nolF (JHS3_07870): nolF secretion protein [K03585]
- JHS3_09540: MexE family multidrug efflux RND transporter periplasmic adaptor subunit [K03585]
- acrA_1 (JHS3_09560): MexX family efflux pump subunit [K03585]
- acrA_2 (JHS3_30370): MexX family efflux pump subunit [K03585]
- nolG (JHS3_07860): nodulation protein NolG [K18138]
- JHS3_09530: multidrug efflux RND transporter permease subunit [K18138]
- JHS3_09570: multidrug efflux RND transporter permease subunit [K18138]
- acrB (JHS3_30360): multidrug efflux RND transporter permease subunit [K18138]
- JHS3_02200: hypothetical protein [K18139]
- JHS3_02230: outer membrane efflux protein [K18139]
- JHS3_09520: RND transporter [K18139]
- cusC (JHS3_09580): adeC/adeK/oprM family multidrug efflux complex outer membrane factor [K18139]
- yjcP (JHS3_27280): multidrug resistance transporter [K18139]
- JHS3_30350: adeC/adeK/oprM family multidrug efflux complex outer membrane factor [K18139]
- JHS3_21670: outer membrane protein [K12340]
- mrcA (JHS3_22310): penicillin-binding protein 1A [K05366; EC 2.4.99.28, 3.4.16.4]
- mrdA (JHS3_30990): penicillin-binding protein [K05515; EC 3.4.16.4]
- JHS3_26140: penicillin-binding protein [K03587; EC 3.4.16.4]

Name of this pathway: beta-Lactam resistance - Jeongeupia sp. HS-3
KEGG pathway jes01501
Class: Human Diseases > Drug resistance: antimicrobial

The beta-lactam antibiotics are the most widely used group of antibiotics, which exert their effect by interfering with the structural crosslinking of peptidoglycans in bacterial cell walls. Over the past decades, a rapid increase in the number of beta-lactam-resistant clinical isolates is observed. Bacterial resistance to beta-lactam antibiotics can be achieved by any of the following strategies: producing inactivating enzymes called beta-lactamases, altering the beta-lactam targets of penicillin-binding proteins (PBPs), reducing transport of beta-lactams into the periplasmic space via changes in porins, and using the mechanisms for exclusion of beta-lactams by way of efflux pumps. Resistance may result from intrinsic properties of organisms, through gene mutations, and through plasmid- and transposon-specified genes.
